Cell cycle organisation > mitosis and meiosis > sister chromatid separation > meiosis II spindle orientation > regulatory protein (JASON)
Dioscorea dumetorum, MapMan bin assignment (PLAZA 5.0)

Identifier: 13.3.4.6.1
Parent bin: Cell cycle organisation > mitosis and meiosis > sister chromatid separation > meiosis II spindle orientation

Genes assigned to this bin (2):
- DDU679G0010
- DDU693G0121
